Valine, leucine and isoleucine degradation - Orbus sturtevantii
KEGG pathway osv00280
Organism: Orbus sturtevantii (Prokaryotes > Bacteria > other Gammaproteobacteria > Orbus)
Genes are placed on KEGG's reference pathway by orthology. The organism may not use every step.
Only part of this genome's gene assignments is listed here.
Class: Metabolism > Amino acid metabolism

Reactions:
  L-Leucine <=> 4-Methyl-2-oxopentanoate. L-Leucine + 2-Oxoglutarate <=> 4-Methyl-2-oxopentanoate + L-Glutamate (R01090, EC 2.6.1.42). Catalysed by branched-chain amino acid aminotransferase: RHO12_11240.
  Enzyme N6-(dihydrolipoyl)lysine => Enzyme N6-(lipoyl)lysine. Enzyme N6-(dihydrolipoyl)lysine + NAD+ <=> Enzyme N6-(lipoyl)lysine + NADH + H+ (R07618, EC 1.8.1.4). Catalysed by dihydrolipoyl dehydrogenase: lpdA (RHO12_04895).
  L-Valine <=> 3-Methyl-2-oxobutanoic acid. L-Valine + 2-Oxoglutarate <=> 3-Methyl-2-oxobutanoic acid + L-Glutamate (R01214, EC 2.6.1.42). Catalysed by branched-chain amino acid aminotransferase: RHO12_11240.
  L-Isoleucine <=> (S)-3-Methyl-2-oxopentanoic acid. L-Isoleucine + 2-Oxoglutarate <=> (S)-3-Methyl-2-oxopentanoic acid + L-Glutamate (R02199, EC 2.6.1.42). Catalysed by branched-chain amino acid aminotransferase: RHO12_11240.
